TRADD: predicted functional interactions
Reactome functional interaction network. Organism: Homo sapiens.

TRADD has a predicted functional interaction (classifier score) with BCL10 (0.89), RFK (0.91).